L-arginine biosynthesis in Porphyromonas endodontalis ATCC 35406

Class: Amino-acid biosynthesis. Proteins placed by automatic annotation (unreviewed entries).

Sub-pathway: carbamoyl phosphate from bicarbonate
Step 1 of 1: carbamoyl-phosphate synthase (glutamine-hydrolyzing) (EC 6.3.5.5). Genes: carA (POREN0001_1852, C3JBW6)
  hydrogencarbonate + L-glutamine + 2 ATP + H2O = carbamoyl phosphate + L-glutamate + 2 ADP + phosphate + 2 H(+) [RHEA:18633]
  L-glutamine + H2O = L-glutamate + NH4(+) [RHEA:15889]

Not placed at a step:
Other members. Genes: argR (POREN0001_0382, C3JAZ0)
